Carbohydrate-active enzymes of one genome, by CAZy family (locus or protein name [GenBank protein]).
Glycoside Hydrolases (GH) in 58 proteins; GlycosylTransferases (GT) in 72 proteins; Polysaccharide Lyases (PL) in 1 proteins; Carbohydrate Esterases (CE) in 6 proteins; Carbohydrate-Binding Modules (CBM) in 9 proteins

GH1 (1): ACPT9T_15340 [XRN43587.1]
GH2 (2): ACPT9T_08480 [XRN45984.1]; ACPT9T_25735 [XRN46653.1]
GH3 (1): ACPT9T_05935 (NagZ) [XRN45514.1]
GH4 (2): ACPT9T_25775 [XRN46661.1]; ACPT9T_25800 [XRN46666.1]
GH8 (1): ACPT9T_28175 [XRN47101.1]
GH12 (1): ACPT9T_30435 [XRN48279.1]
GH13 (3): ACPT9T_01495 [XRN44688.1]; ACPT9T_11475 [XRN42879.1]; ACPT9T_27710 [XRN47013.1]
GH16 (4): ACPT9T_29965 [XRN48519.1]; ACPT9T_30280 (fragment) [XRN48261.1]; ACPT9T_27210 [XRN46918.1]; ACPT9T_27995 [XRN47066.1]
GH23 (4): ACPT9T_07475 [XRN45790.1]; ACPT9T_10005 [XRN46254.1]; ACPT9T_03400 [XRN45043.1]; ACPT9T_10030 [XRN46259.1]
GH24 (2): ACPT9T_21700 [XRN47623.1]; ACPT9T_18015 [XRN44078.1]
GH25 (3): ACPT9T_10050 [XRN46263.1]; ACPT9T_02385 [XRN44855.1]; ACPT9T_23500 [XRN47957.1]
GH26 (1): ACPT9T_27440 [XRN46963.1]
GH28 (1): ACPT9T_27530 [XRN46980.1]
GH32 (1): ACPT9T_21230 [XRN47544.1]
GH33 (1): ACPT9T_27805 [XRN47030.1]
GH42 (1): ACPT9T_25595 [XRN46635.1]
GH43+CBM91 (1): ACPT9T_08440 [XRN45976.1]
GH94 (1): ACPT9T_02765 [XRN44924.1]
GH102 (1): ACPT9T_17515 [XRN43994.1]
GH103 (5): ACPT9T_10055 [XRN46289.1]; ACPT9T_14905 [XRN43503.1]; ACPT9T_18985 [XRN44256.1]; ACPT9T_17330 [XRN43958.1]; ACPT9T_14950 [XRN43511.1]
GH105 (1): ACPT9T_27535 [XRN48229.1]
GH127 (1): ACPT9T_21815 [XRN47644.1]
GH140 (1): ACPT9T_28840 [XRN47225.1]
GH144 (2): ACPT9T_02760 [XRN44923.1]; ACPT9T_10415 [XRN42676.1]
GH148 (1): ACPT9T_22040 [XRN48164.1]
GH154 (1): ACPT9T_07190 [XRN45739.1]
GHnc (6): ACPT9T_08995 [XRN46075.1]; ACPT9T_07115 [XRN45729.1]; ACPT9T_26735 [XRN46835.1]; ACPT9T_01385 [XRN46372.1]; ACPT9T_10720 [XRN42736.1]; ACPT9T_31395 [XRN48670.1]
GT1 (3): ACPT9T_17865 [XRN44055.1]; ACPT9T_20180 [XRN47352.1]; ACPT9T_20190 [XRN47354.1]
GT2 (21): ACPT9T_30115 (NodC) [XRN48537.1]; ACPT9T_27195 [XRN46915.1]; ACPT9T_27200 [XRN46916.1]; ACPT9T_28850 [XRN47227.1]; ACPT9T_28700 [XRN47200.1]; ACPT9T_27445 [XRN46964.1]; ACPT9T_03320 [XRN45028.1]; ACPT9T_07495 [XRN45794.1]; ACPT9T_22775 [XRN47820.1]; ACPT9T_28705 [XRN47201.1]; ACPT9T_14610 [XRN43448.1]; ACPT9T_27225 [XRN46921.1]; ACPT9T_22045 [XRN47687.1]; ACPT9T_28855 [XRN47228.1]; ACPT9T_28185 (BcsA) [XRN47103.1]; ACPT9T_26655 [XRN46821.1]; ACPT9T_27500 [XRN46975.1]; ACPT9T_27190 [XRN46914.1]; ACPT9T_01460 [XRN44681.1]; ACPT9T_26645 [XRN46819.1]; ACPT9T_09005 [XRN46077.1]
GT4 (19): ACPT9T_28595 [XRN47182.1]; ACPT9T_07510 [XRN45797.1]; ACPT9T_07500 [XRN45795.1]; ACPT9T_20850 [XRN48148.1]; ACPT9T_04380 [XRN46398.1]; ACPT9T_23030 [XRN47871.1]; ACPT9T_20855 [XRN47472.1]; ACPT9T_07505 [XRN45796.1]; ACPT9T_28600 [XRN47183.1]; ACPT9T_20245 [XRN47364.1]; ACPT9T_20325 [XRN47379.1]; ACPT9T_28605 [XRN47184.1]; ACPT9T_26650 [XRN46820.1]; ACPT9T_07085 [XRN45723.1]; ACPT9T_23035 [XRN47872.1]; ACPT9T_22060 [XRN47690.1]; ACPT9T_20255 [XRN47366.1]; ACPT9T_20185 [XRN47353.1]; ACPT9T_22055 [XRN47689.1]
GT5 (2): ACPT9T_15105 (GlgA) [XRN43540.1]; ACPT9T_21365 (GlgA) [XRN47567.1]
GT8 (1): ACPT9T_14480 [XRN43424.1]
GT19 (1): ACPT9T_05845 (LpxB) [XRN45497.1]
GT20 (1): ACPT9T_13135 (OtsA) [XRN43183.1]
GT21 (1): ACPT9T_24400 [XRN48126.1]
GT23 (1): ACPT9T_29390 (NodZ) [XRN48438.1]
GT28 (1): ACPT9T_09945 (MurG) [XRN46243.1]
GT30 (1): ACPT9T_02075 (WaaA) [XRN44797.1]
GT35 (2): ACPT9T_02775 [XRN44926.1]; ACPT9T_15090 [XRN43537.1]
GT41 (1): ACPT9T_01090 [XRN44610.1]
GT51 (6): ACPT9T_18400 [XRN44152.1]; ACPT9T_19925 (PbpC) [XRN47303.1]; ACPT9T_00995 [XRN44594.1]; ACPT9T_17100 (MtgA) [XRN46344.1]; ACPT9T_03170 [XRN44999.1]; ACPT9T_04915 [XRN45325.1]
GT83 (1): ACPT9T_03315 [XRN45027.1]
GT84+GH189+GH94 (2): ACPT9T_31995 [XRN48596.1]; ACPT9T_17175 (NdvB) [XRN43928.1]
GT107 (4): ACPT9T_22035 [XRN47686.1]; ACPT9T_26675 [XRN46825.1]; ACPT9T_26595 [XRN46809.1]; ACPT9T_26590 [XRN48219.1]
GT119 (1): ACPT9T_09950 (FtsW) [XRN46244.1]
GTnc (3): ACPT9T_28610 [XRN47185.1]; ACPT9T_27205 [XRN46917.1]; ACPT9T_28805 (fragment) [XRN47218.1]
PL1 (1): ACPT9T_20305 [XRN47375.1]
CE1 (1): ACPT9T_26180 [XRN46737.1]
CE4 (3): ACPT9T_11600 (PuuE) [XRN42903.1]; ACPT9T_30120 (NodB) [XRN48538.1]; ACPT9T_19965 (PuuE) [XRN47311.1]
CE9 (1): ACPT9T_18505 (NagA) [XRN44173.1]
CE11 (1): ACPT9T_09910 (LpxC) [XRN46236.1]
CBM48+GH13 (4): ACPT9T_15095 (GlgB) [XRN43538.1]; ACPT9T_15115 (GlgX) [XRN43542.1]; ACPT9T_21295 (GlgX) [XRN47555.1]; ACPT9T_21300 (TreZ) [XRN47556.1]
CBM50 (3): ACPT9T_14820 [XRN43486.1]; ACPT9T_03660 [XRN45090.1]; ACPT9T_17700 (LysM) [XRN44030.1]
CBM50+CBM50 (1): ACPT9T_05990 [XRN45525.1]

The entry described above is Sinorhizobium fredii Sf1.